Fatty acid beta-oxidation in Nyctibius bracteatus

Class: Lipid metabolism. Proteins placed by automatic annotation (unreviewed entries).

Member: carnitine O-palmitoyltransferase (EC 2.3.1.21). Genes: Cpt1a (NYCBRA_R13902, A0A7K8ST22)
  (R)-carnitine + hexadecanoyl-CoA = O-hexadecanoyl-(R)-carnitine + CoA [RHEA:12661]
Member: carnitine O-palmitoyltransferase (EC 2.3.1.21); carnitine O-octanoyltransferase (EC 2.3.1.137). Genes: Cpt2 (NYCBRA_R10777, A0A7K8SPT6)
  (R)-carnitine + hexadecanoyl-CoA = O-hexadecanoyl-(R)-carnitine + CoA [RHEA:12661]
  octanoyl-CoA + (R)-carnitine = O-octanoyl-(R)-carnitine + CoA [RHEA:17177]
  4,8-dimethylnonanoyl-CoA + (R)-carnitine = O-4,8-dimethylnonanoyl-(R)-carnitine + CoA [RHEA:44860]
  (R)-carnitine + (9Z)-octadecenoyl-CoA = O-(9Z)-octadecenoyl-(R)-carnitine + CoA [RHEA:44856]
  (5Z)-tetradecenoyl-CoA + (R)-carnitine = O-(5Z)-tetradecenoyl-(R)-carnitine + CoA [RHEA:44852]
  (9Z)-tetradecenoyl-CoA + (R)-carnitine = O-(9Z)-tetradecenoyl-(R)-carnitine + CoA [RHEA:44848]
  decanoyl-CoA + (R)-carnitine = O-decanoyl-(R)-carnitine + CoA [RHEA:44828]
  (R)-carnitine + octadecanoyl-CoA = O-octadecanoyl-(R)-carnitine + CoA [RHEA:44840]
  tetradecanoyl-CoA + (R)-carnitine = O-tetradecanoyl-(R)-carnitine + CoA [RHEA:44832]
  dodecanoyl-CoA + (R)-carnitine = O-dodecanoyl-R-carnitine + CoA [RHEA:40279]
  eicosanoyl-CoA + (R)-carnitine = O-eicosanoyl-(R)-carnitine + CoA [RHEA:44844]
Member: enoyl-CoA hydratase (EC 4.2.1.17); long-chain-3-hydroxyacyl-CoA dehydrogenase (EC 1.1.1.211). Genes: Hadha (NYCBRA_R05239, A0A7K8TBC0)
  a (3S)-3-hydroxyacyl-CoA = a (2E)-enoyl-CoA + H2O [RHEA:16105]
  a 4-saturated-(3S)-3-hydroxyacyl-CoA = a (3E)-enoyl-CoA + H2O [RHEA:20724]
  (3S)-hydroxyhexadecanoyl-CoA + NAD(+) = 3-oxohexadecanoyl-CoA + NADH + H(+) [RHEA:31159]
  (3S)-hydroxydecanoyl-CoA + NAD(+) = 3-oxodecanoyl-CoA + NADH + H(+) [RHEA:31187]
  (3S)-hydroxyoctanoyl-CoA + NAD(+) = 3-oxooctanoyl-CoA + NADH + H(+) [RHEA:31195]
  (3S)-hydroxyhexadecanoyl-CoA = (2E)-hexadecenoyl-CoA + H2O [RHEA:31163]
  (3S)-hydroxyoctanoyl-CoA = (2E)-octenoyl-CoA + H2O [RHEA:31199]
  (3S)-3-hydroxydodecanoyl-CoA = (2E)-dodecenoyl-CoA + H2O [RHEA:31075]
  (3S)-3-hydroxydodecanoyl-CoA + NAD(+) = 3-oxododecanoyl-CoA + NADH + H(+) [RHEA:31179]
  (3S)-hydroxytetradecanoyl-CoA + NAD(+) = 3-oxotetradecanoyl-CoA + NADH + H(+) [RHEA:31167]
  a long-chain (3S)-3-hydroxy fatty acyl-CoA + NAD(+) = a long-chain 3-oxo-fatty acyl-CoA + NADH + H(+) [RHEA:52656]
  1'-[1,2-di-(9Z,12Z-octadecadienoyl)-sn-glycero-3-phospho]-3'-[1-(9Z,12Z-octadecadienoyl)-sn-glycero-3-phospho]-glycerol + (9Z)-octadecenoyl-CoA = 1'-[1,2-di-(9Z,12Z-octadecadienoyl)-sn-glycero-3-phospho]-3'-[1-(9Z,12Z-octadecadienoyl)-2-(9Z-octadecenoyl)-sn-glycero-3-phospho]-glycerol + CoA [RHEA:43676]
  1'-[1,2-di-(9Z,12Z-octadecadienoyl)-sn-glycero-3-phospho]-3'-[1-(9Z,12Z-octadecadienoyl)-sn-glycero-3-phospho]-glycerol + (9Z,12Z)-octadecadienoyl-CoA = 1',3'-bis-[1,2-di-(9Z,12Z-octadecadienoyl)-sn-glycero-3-phospho]-glycerol + CoA [RHEA:43672]
  1'-[1,2-di-(9Z,12Z-octadecadienoyl)-sn-glycero-3-phospho]-3'-[1-(9Z,12Z-octadecadienoyl)-sn-glycero-3-phospho]-glycerol + hexadecanoyl-CoA = 1'-[1,2-di-(9Z,12Z-octadecadienoyl)-sn-glycero-3-phospho]-3'-[1-(9Z,12Z-octadecadienoyl)-2-hexadecanoyl-sn-glycero-3-phospho]-glycerol + CoA [RHEA:43680]
Member: carnitine O-octanoyltransferase (EC 2.3.1.137). Genes: Crot (NYCBRA_R12922, A0A7K8T3B1)
  octanoyl-CoA + (R)-carnitine = O-octanoyl-(R)-carnitine + CoA [RHEA:17177]
  4,8-dimethylnonanoyl-CoA + (R)-carnitine = O-4,8-dimethylnonanoyl-(R)-carnitine + CoA [RHEA:44860]
